Organism: Flavobacterium aurantiibacter. Proteins placed by automatic annotation (unreviewed entries).

Sub-pathway: 7,8-dihydroneopterin triphosphate from GTP
Step 1 of 1: GTP cyclohydrolase I (EC 3.5.4.16). Genes: folE (CHX27_09910, A0A255ZRW5)
  GTP + H2O = 7,8-dihydroneopterin 3'-triphosphate + formate + H(+) [RHEA:17473]

Pathway: 7,8-dihydroneopterin triphosphate biosynthesis (cofactor biosynthesis) in Flavobacterium aurantiibacter.
